MapMan bin: Photosynthesis > photophosphorylation > linear electron flow > ferredoxin-NADP reductase (FNR) activity > FNR membrane-tethering > FNR-interacting protein (TIC62)
Species: Cardamine hirsuta
Database: MapMan bin assignment (PLAZA 5.0)
Identifier: 1.1.5.2.2.2
Parent bin: Photosynthesis > photophosphorylation > linear electron flow > ferredoxin-NADP reductase (FNR) activity > FNR membrane-tethering

Genes assigned to this bin (1):
- CARHR094330
